Protein neddylation in Coffea canephora

Class: Protein modification. Proteins placed by automatic annotation (unreviewed entries).

Other members. Genes: GSCOC_T00026008001 (A0A068TSH6), GSCOC_T00031699001 (A0A068UT64)
